Ectoine biosynthesis in Lihuaxuella thermophila

Class: Amine and polyamine biosynthesis. Proteins placed by automatic annotation (unreviewed entries).

Sub-pathway: L-ectoine from L-aspartate 4-semialdehyde
Step 1 of 3: diaminobutyrate--2-oxoglutarate transaminase (EC 2.6.1.76). Genes: SAMN05444955_10351 (A0A1H8C4D3)
  L-2,4-diaminobutanoate + 2-oxoglutarate = L-aspartate 4-semialdehyde + L-glutamate [RHEA:11160]
